AGORA2 Campylobacter showae RM3277: Vitamin B6 metabolism
Organism: Campylobacter showae RM3277
10 reactions and 9 genes.

reaction | equation | compartment | EC | gene rule | PMID
E4PD: Erythrose 4-phosphate dehydrogenase | D-Erythrose 4-phosphate + H2O + NAD+ <-> 4-Phospho-D-erythronate + 2 H+ + NADH | cytosol | 1.2.1.72 | 553219.3.2117.peg | -
PERD: Erythronate 4-phosphate (4per) dehydrogenase | 4-Phospho-D-erythronate + NAD+ <-> H+ + NADH + 2-Oxo-3-hydroxy-4-phosphobutanoate | cytosol | 1.1.1.290 | 553219.3.1143_4.peg or 553219.3.1812_4.peg | -
OHPBAT: O-Phospho-4-hydroxy-L-threonine:2-oxoglutarate aminotransferase | L-glutamate + 2-Oxo-3-hydroxy-4-phosphobutanoate <-> 2-Oxoglutarate + O-Phospho-4-hydroxy-L-threonine | cytosol | 2.6.1.52 | 553219.3.569.peg | -
4HTHRS: 4-Hydroxy-L-threonine synthase | H2O + O-Phospho-4-hydroxy-L-threonine -> 4-Hydroxy-L-threonine + phosphate | cytosol | 4.2.3.1 | thrC or CAMSH0001_RS00680 | -
PLPS: Pyridoxine biosynthesis glutamine amidotransferase | Glyceraldehyde 3-phosphate + L-glutamine + D-ribulose 5-phosphate(2-) -> L-glutamate + 3 H2O + H+ + phosphate + Pyridoxal 5-phosphate | cytosol | 2.4.2.- | - | -
PYDAMK: Pyridoxamine Kinase | ATP + Pyridoxamine -> ADP + H+ + Pyridoxamine 5-phosphate | cytosol | 2.7.1.35 | thrB or CAMSH0001_RS03075 | -
PYAM5POr: Pyridoxamine 5-Phosphate Oxidase | H2O + O2 + Pyridoxamine 5-phosphate -> Hydrogen peroxide + Ammonium + Pyridoxal 5-phosphate | cytosol | 1.4.3.5 | CSHOW_RS07105 | -
PYDXK: Pyridoxal Kinase | ATP + Pyridoxal -> ADP + H+ + Pyridoxal 5-phosphate | cytosol | 2.7.1.35 | thrB or CAMSH0001_RS03075 | -
PYDXNK: Pyridoxine Kinase | ATP + Pyridoxine -> ADP + H+ + Pyridoxine 5-phosphate | cytosol | 2.7.1.35 | thrB or CAMSH0001_RS03075 | -
PDX5PO2: pyridoxine 5-phosphate oxidase (anaerboic | NAD+ + Pyridoxine 5-phosphate -> H+ + NADH + Pyridoxal 5-phosphate | cytosol | 1.4.3.5 | - | -